Riboflavin biosynthesis in Geodermatophilus aquaeductus

Class: Cofactor biosynthesis. Proteins placed by automatic annotation (unreviewed entries).

Sub-pathway: 2-hydroxy-3-oxobutyl phosphate from D-ribulose 5-phosphate
Step 1 of 1: 3,4-dihydroxy-2-butanone-4-phosphate synthase (EC 4.1.99.12); GTP cyclohydrolase II (EC 3.5.4.25). Genes: ribBA (SAMN06273567_10380, A0A521DD10)
  D-ribulose 5-phosphate = (2S)-2-hydroxy-3-oxobutyl phosphate + formate + H(+) [RHEA:18457]
  GTP + 4 H2O = 2,5-diamino-6-hydroxy-4-(5-phosphoribosylamino)-pyrimidine + formate + 2 phosphate + 3 H(+) [RHEA:23704]

Sub-pathway: 5-amino-6-(D-ribitylamino)uracil from GTP
Step 1 of 4: GTP cyclohydrolase II (EC 3.5.4.25). Genes: SAMN06273567_106265 (A0A521F197)
  GTP + 4 H2O = 2,5-diamino-6-hydroxy-4-(5-phosphoribosylamino)-pyrimidine + formate + 2 phosphate + 3 H(+) [RHEA:23704]
Step 2 of 4: diaminohydroxyphosphoribosylaminopyrimidine deaminase (EC 3.5.4.26); 5-amino-6-(5-phosphoribosylamino)uracil reductase (EC 1.1.1.193). Genes: SAMN06273567_10382 (A0A521DD53)
  2,5-diamino-6-hydroxy-4-(5-phosphoribosylamino)-pyrimidine + H2O + H(+) = 5-amino-6-(5-phospho-D-ribosylamino)uracil + NH4(+) [RHEA:21868]
  5-amino-6-(5-phospho-D-ribitylamino)uracil + NADP(+) = 5-amino-6-(5-phospho-D-ribosylamino)uracil + NADPH + H(+) [RHEA:17845]

Sub-pathway: riboflavin from 2-hydroxy-3-oxobutyl phosphate and 5-amino-6-(D-ribitylamino)uracil
Step 1 of 2: 6,7-dimethyl-8-ribityllumazine synthase (EC 2.5.1.78). Genes: ribH (SAMN06273567_10379, A0A521DCT1)
  (2S)-2-hydroxy-3-oxobutyl phosphate + 5-amino-6-(D-ribitylamino)uracil = 6,7-dimethyl-8-(1-D-ribityl)lumazine + phosphate + 2 H2O + H(+) [RHEA:26152]
